Fatty acid biosynthesis in Cellulomonas fimi ATCC 484

Class: Lipid metabolism. Proteins placed by automatic annotation (unreviewed entries).

Member: beta-ketoacyl-[acyl-carrier-protein] synthase III (EC 2.3.1.180). Genes: fabH (Celf_2267, F4H297)
  malonyl-[ACP] + acetyl-CoA + H(+) = 3-oxobutanoyl-[ACP] + CO2 + CoA [RHEA:12080]
Member: beta-ketoacyl-[acyl-carrier-protein] synthase I (EC 2.3.1.41); beta-ketoacyl-[acyl-carrier-protein] synthase II (EC 2.3.1.179). Genes: Celf_2269 (F4H299)
  a fatty acyl-[ACP] + malonyl-[ACP] + H(+) = a 3-oxoacyl-[ACP] + holo-[ACP] + CO2 [RHEA:22836]
  (9Z)-hexadecenoyl-[ACP] + malonyl-[ACP] + H(+) = 3-oxo-(11Z)-octadecenoyl-[ACP] + holo-[ACP] + CO2 [RHEA:55040]
Other members. Genes: acpP (Celf_2268, F4H298)
